Starch and sucrose metabolism in unclassified ML615J-28 Tenericutes (metagenomic species pangenome msp_1008)
Subsystem of Gut microbiome atlas model msp_1008, a genome-scale metabolic model of unclassified ML615J-28 Tenericutes (metagenomic species pangenome msp_1008). It holds 10 reactions.
The model file names no subsystems; reactions are grouped by the subsystem or pathway that their identifiers have in BiGG, VMH, KEGG or MetaCyc, so a group may be only a fragment of its pathway.

1. beta-D-Glucoside glucohydrolase (rxn00020), EC 3.2.1.21
   H2O + CELB → 2 beta-D-Glucose  (cytosol)

2. 1,4-beta-D-Glucan glucohydrolase (rxn00222), EC 3.2.1.74, 3.2.1.21
   H2O + CELB → 2 D-Glucose  (cytosol)

3. Amylomaltase (maltotriose) (rxn08126), EC 2.4.1.25
   Maltose + Amylotriose ⇌ D-Glucose + Maltotetraose  (cytosol)

4. Amylomaltase (maltotetraose) (rxn08127), EC 2.4.1.25
   Maltose + Maltotetraose ⇌ D-Glucose + Maltopentaose  (cytosol)

5. Amylomaltase (maltopentaose) (rxn08128), EC 2.4.1.25
   Maltose + Maltopentaose ⇌ D-Glucose + Maltohexaose  (cytosol)

6. 1,4-alpha-D-Glucan:orthophosphate alpha-D-glucosyltransferase (rxn06096), EC 2.4.1.1
   Phosphate + H+ + Starch ⇌ Glucose-1-phosphate + Amylose  (cytosol)

7. ATP:alpha-D-glucose-1-phosphate adenyltransferase (rxn00695), EC 2.7.7.27
   ATP + Glucose-1-phosphate ⇌ PPi + ADPglucose  (cytosol)

8. D-Glucoside glucohydrolase (rxn06403), EC 3.2.1.21
   H2O + D-Glucoside → D-Glucose + ROH  (cytosol)

9. 1,4-alpha-D-Glucan maltohydrolase (rxn06097), EC 3.2.1.2
   Starch → 4 D-Glucose + Maltose  (cytosol)

10. alpha-D-Glucoside glucohydrolase (rxn00022), EC 3.2.1.20
   H2O + Maltose → 2 D-Glucose  (cytosol)